Glutathione metabolism - Ehrlichia canis
KEGG pathway ecn00480
Organism: Ehrlichia canis (Prokaryotes > Bacteria > Alphaproteobacteria > Ehrlichia)
The steps and any description are KEGG's general ones. This genome's genes are matched to them by orthology.
Class: Metabolism > Metabolism of other amino acids

## Glutathione biosynthesis, glutamate => glutathione (module M00118, complete in this genome)
1. L-Glutamate => gamma-L-Glutamyl-L-cysteine. ATP + L-Glutamate + L-Cysteine <=> ADP + Orthophosphate + gamma-L-Glutamyl-L-cysteine (R00894, EC 6.3.2.2). Catalysed by glutamate---cysteine ligase: Ecaj_0076.
2. gamma-L-Glutamyl-L-cysteine => Glutathione. ATP + gamma-L-Glutamyl-L-cysteine + Glycine <=> ADP + Orthophosphate + Glutathione (R00497, EC 6.3.2.3). Catalysed by glutathione synthase: Ecaj_0670.

## Further reactions
  Cys-Gly => Glycine + L-Cysteine. Cys-Gly + H2O <=> L-Cysteine + Glycine (R00899, EC 3.4.11.1). Catalysed by leucyl aminopeptidase: Ecaj_0642.
  RX + Glutathione => R-S-Glutathione. RX + Glutathione <=> Halide + R-S-Glutathione (R03522, EC 2.5.1.18). Catalysed by glutathione S-transferase: Ecaj_0241.
  R-S-Cysteinylglycine => S-Substituted L-cysteine + Glycine. R-S-Cysteinylglycine + H2O <=> S-Substituted L-cysteine + Glycine (R04951, EC 3.4.11.1). Catalysed by leucyl aminopeptidase: Ecaj_0642.
  NADP+ => NADPH. Isocitrate + NADP+ <=> 2-Oxoglutarate + CO2 + NADPH + H+ (R00267, EC 1.1.1.42). Catalysed by isocitrate dehydrogenase: Ecaj_0890.

## Modules complete in this genome
  Glutathione biosynthesis, glutamate => glutathione (M00118)
